A KEGG organism pathway
Organism: Ovis aries (sheep) (Eukaryotes > Animals > Mammals > Artiodactyla)
Derived from the reference map by orthology, which does not show that the pathway is active here.

Genes
- NGFR (101119064): tumor necrosis factor receptor superfamily member 16 [K02583]
- 101105935: membrane cofactor protein-like [K04007]
- CD46 (101122294): membrane cofactor protein isoform X1 [K04007]
- 105611355: membrane cofactor protein-like [K04007]
- 105611356: membrane cofactor protein-like [K04007]
- CHRNA1 (101110120): acetylcholine receptor subunit alpha isoform X1 [K04803]
- NCAM1 (101112759): neural cell adhesion molecule 1 isoform X11 [K06491]
- NCAM2 (101114992): neural cell adhesion molecule 2 isoform X1 [K06491]
- SLAMF1 (678672): signaling lymphocytic activation molecule precursor [K06536]
- 101102057: CD209 antigen-like protein E isoform X1 [K06563]
- NECTIN4 (101123428): nectin-4 isoform X5 [K06593]
- 101116157: asialoglycoprotein receptor 1 isoform X1 [K10063]
- NPC1 (101120623): NPC intracellular cholesterol transporter 1 isoform X1 [K12385]
- 114110441: NPC intracellular cholesterol transporter 1-like [K12385]
- FCGR2B (100192432): low affinity immunoglobulin gamma Fc region receptor II-b precursor [K12560]

The pathway described above: Virion - Ebolavirus, Lyssavirus and Morbillivirus - Ovis aries (sheep)
KEGG pathway oas03265
Class: Genetic Information Processing > Information processing in viruses
